Gut microbiome atlas model msp_1072: Reactions with no subsystem (part 2 of 2)
Organism: unclassified Christensenellaceae-Catabacteriaceae (metagenomic species pangenome msp_1072)
379 reactions.

reaction | equation | compartment | EC | gene rule | PMID
L-iditol:NAD+ 2-oxidoreductase | NADH + H+ + L-Sorbose → NAD + L-Iditol | cytosol | 1.1.1.14 | - | -
CoA:NADP+ oxidoreductase | NADPH + H+ + CoA-disulfide → NADP + 2 CoA | cytosol | 1.8.1.14 | - | -
di-trans,poly-cis-decaprenyl-diphosphate:isopentenyl-diphosphate | Isopentenyldiphosphate + all trans Decaprenyl diphosphate → PPi + Bactoprenyl diphosphate | cytosol | 2.5.1.31 | - | -
murein polymerizing transglycosylase 2 (three linked units) | Undecaprenyl-diphospho-N-acetylmuramoyl--N-acetylglucosamine-L-ala-D-glu-meso-2-6-diaminopimeloyl-D-ala-D-ala + two linked disacharide pentapeptide murein units (uncrosslinked, middle of chain) ⇌ Bactoprenyl diphosphate + three linked disacharide pentapeptide murein units (uncrosslinked, middle of chain) | cytosol | - | - | -
murein crosslinking transpeptidase 1A:(A2pm->D-ala) (periplasm) | three linked disacharide pentapeptide murein units (uncrosslinked, middle of chain) ⇌ 2 D-Alanine + three disacharide linked murein units (pentapeptide crosslinked tetrapeptide (A2pm->D-ala) tetrapeptide corsslinked tetrapeptide (A2pm->D-ala)) (middle of chain) | cytosol | - | - | -
murein D,D-carboxypeptidase (murein5px4p) (periplasm) | H2O + two disacharide linked murein units, pentapeptide crosslinked tetrapeptide (A2pm->D-ala) (middle of chain) ⇌ D-Alanine + two disacharide linked murein units, tetrapeptide corsslinked tetrapeptide (A2pm->D-ala) (middle of chain) | cytosol | 3.4.16.4 | - | -
murein D,D-carboxypeptidase (murein5px4px4p) (periplasm) | H2O + three disacharide linked murein units (pentapeptide crosslinked tetrapeptide (A2pm->D-ala) tetrapeptide corsslinked tetrapeptide (A2pm->D-ala)) (middle of chain) ⇌ D-Alanine + three disacharide linked murein units (tetrapeptide crosslinked tetrapeptide (A2pm->D-ala) & tetrapeptide corsslinked tetrapeptide (A2pm->D-ala)) (middle of chain) | cytosol | 3.4.16.4 | - | -
murein D,D-carboxypeptidase (murein5p5p) (periplasm) | H2O + two linked disacharide pentapeptide murein units (uncrosslinked, middle of chain) ⇌ D-Alanine + two linked disacharide pentapeptide and tetrapeptide murein units (uncrosslinked, middle of chain) | cytosol | 3.4.16.4 | - | -
murein D,D-carboxypeptidase (murein5p4p) (periplasm) | H2O + two linked disacharide pentapeptide and tetrapeptide murein units (uncrosslinked, middle of chain) ⇌ D-Alanine + two linked disacharide tetrapeptide murein units (uncrosslinked, middle of chain) | cytosol | 3.4.16.4 | - | -
murein D,D-carboxypeptidase (murein5p3p) (periplasm) | H2O + two linked disacharide pentapeptide and tripeptide murein units (uncrosslinked, middle of chain) ⇌ D-Alanine + two linked disacharide tetrapeptide and tripeptide murein units (uncrosslinked, middle of chain) | cytosol | 3.4.16.4 | - | -
murein L,D-carboxypeptidase (murein4p3p) (periplasm) | H2O + two linked disacharide tetrapeptide and tripeptide murein units (uncrosslinked, middle of chain) ⇌ D-Alanine + two linked disacharide tripeptide murein units (uncrosslinked, middle of chain) | cytosol | 3.4.17.13 | - | -
murein D,D-endopeptidase (murein5px4p) (periplasm) | H2O + two disacharide linked murein units, pentapeptide crosslinked tetrapeptide (A2pm->D-ala) (middle of chain) ⇌ two linked disacharide pentapeptide and tetrapeptide murein units (uncrosslinked, middle of chain) | cytosol | - | - | -
5'-ribonucleotide phosphohydrolase | H2O + 5'-Ribonucleotide → Phosphate + H+ + Ribonucleoside | cytosol | 3.1.3.5 | - | -
FACOAL140(ISO) | ATP + CoA + H+ + fa1 → PPi + AMP + fa1coa | cytosol | 6.2.1.3 | - | -
FACOAL150(anteiso) | ATP + CoA + H+ + fa4 → PPi + AMP + fa4coa | cytosol | 6.2.1.3 | - | -
FACOAL150(ISO) | ATP + CoA + H+ + fa3 → PPi + AMP + fa3coa | cytosol | 6.2.1.3 | - | -
FACOAL160(ISO) | ATP + CoA + H+ + fa6 → PPi + AMP + fa6coa | cytosol | 6.2.1.3 | - | -
FACOAL170(anteiso) | ATP + CoA + H+ + fa12 → PPi + AMP + fa12coa | cytosol | 6.2.1.3 | - | -
FACOAL170(ISO) | ATP + CoA + H+ + fa11 → PPi + AMP + fa11coa | cytosol | 6.2.1.3 | - | -
rxn05778 | NADH + NH3 + 2-Oxo acid → H2O + NAD + alpha-Amino acid | cytosol | 1.4.1.1, 1.4.1.2, 1.4.1.3, 1.4.1.4, 1.4.1.5, 1.4.1.7, 1.4.1.8, 1.4.1.9, 1.4.1.10, 1.4.1.12, 1.4.1.15, 1.4.1.19, 1.4.1.20 | - | -
rxn05779 | NADPH + NH3 + 2-Oxo acid → H2O + NADP + alpha-Amino acid | cytosol | 1.4.1.1, 1.4.1.2, 1.4.1.3, 1.4.1.4, 1.4.1.5, 1.4.1.7, 1.4.1.8, 1.4.1.9, 1.4.1.10, 1.4.1.12, 1.4.1.15, 1.4.1.19, 1.4.1.20 | - | -
Aldehyde:NAD+ oxidoreductase | H2O + NAD + RCHO → NADH + Carboxylic acid + 2 H+ | cytosol | 1.2.1.3 | - | -
Secondary_alcohol:NAD+ oxidoreductase | NADH + H+ + Ketone → NAD + Secondary alcohol | cytosol | 1.1.1.1 | - | -
primary_alcohol:NADP+ oxidoreductase | NADPH + H+ + RCHO → NADP + 1-Alcohol | cytosol | 1.1.1.2, 1.1.1.71 | - | -
Orthophosphoric-monoester phosphohydrolase (alkaline optimum) | H2O + Phosphate monoester → Phosphate + Alcohol + H+ | cytosol | 3.1.3.1, 3.1.3.2 | - | -
2-Lysophosphatidylcholine acylhydrolase | 2 H2O + Lecithin → 2 Carboxylic acid + 2 H+ + Glycerophosphocholine | cytosol | 3.1.1.5 | - | -
NADH:ubiquinone oxidoreductase | NADH + H+ + Q → NAD + QH2 | cytosol | 1.6.5.3 | - | -
rxn06285 | S-Adenosyl-L-methionine + DNA adenine → S-Adenosyl-homocysteine + H+ + DNA 6-methylaminopurine | cytosol | 2.1.1.72 | - | -
5,10-Methylenetetrahydrofolate:tRNA-UpsiC | 5-10-Methylenetetrahydrofolate + FADH2 + tRNA UpsiC → FAD + Tetrahydrofolate + tRNA TpsiC | cytosol | 2.1.1.74 | - | -
tRNA-guanine:queuine tRNA-ribosyltransferase | Base Q + tRNA guanine → H+ + Guanine + tRNA queuine | cytosol | 2.4.2.29 | - | -
(S)-2-haloacid halidohydrolase | H2O + (S)-2-Haloacid ⇌ 2 H+ + Halide + (R)-2-Hydroxyacid | cytosol | 3.8.1.2, 3.8.1.10 | - | -
UDPglucose:poly(glycerol-phosphate) alpha-D-glucosyltransferase | UDP-glucose + (Glycerophosphate)n ⇌ UDP + alpha-D-Glucosylpoly(glycerol phosphate) | cytosol | 2.4.1.52 | - | -
S-(2-Hydroxyacyl)glutathione hydrolase | H2O + S-(2-Hydroxyacyl)glutathione → GSH + 2-Hydroxy carboxylate | cytosol | 3.1.2.6 | - | -
Aminoacyl-tRNA aminoacylhydrolase | H2O + N-Substituted aminoacyl-tRNA → H+ + tRNA + N-Substituted amino acid | cytosol | 3.1.1.29 | - | -
Digalactosyl-diacylglycerol galactohydrolase | H2O + DGDG → Galactose + MGDG | cytosol | 3.2.1.22 | - | -
D-Galactosyl-N-acetyl-D-galactosaminyl-(N-acetylneuraminyl)-D- | H2O + GM1 → Galactose + GM2 | cytosol | 3.2.1.23 | - | -
Formate acetyltransferase-glycine | S-Adenosyl-L-methionine + Dihydroflavodoxin + [Formate C-acetyltransferase]-glycine ⇌ L-Methionine + 5'-Deoxyadenosine + Flavodoxin semiquinone + [Formate C-acetyltransferase]-glycin-2-yl radical | cytosol | 1.97.1.4 | - | -
L-methionine:thioredoxin-disulfide S-oxidoreductase | H2O + L-Methionine + trdox ⇌ trdrd + L-Methionine (S)-S-oxide | cytosol | 1.8.4.11, 1.8.4.13 | - | -
cysteine synthase (Thiosulfate) | H2S2O3 + O-Acetyl-L-serine + trdrd → Acetate + Sulfite + L-Cysteine + trdox | cytosol | 4.2.99.8, 2.5.1.47, 2.5.1.49 | - | -
peptide-L-methionine:thioredoxin-disulfide S-oxidoreductase | H2O + trdox + Peptide-L-methionine ⇌ trdrd + Peptide-L-methionine (S)-S-oxide | cytosol | 1.8.4.11 | - | -
2'-Deoxyribonucleoside triphosphate:oxydized-thioredoxin | Ribonucleoside triphosphate + trdrd → H2O + 2'-Deoxyribonucleoside triphosphate + trdox | cytosol | 1.17.4.2 | - | -
peptide-methionine:thioredoxin-disulfide S-oxidoreductase | H2O + trdox + Peptide-L-methionine ⇌ trdrd + Peptide-L-methionine (R)-S-oxide | cytosol | 1.8.4.12 | - | -
Cyanoglycoside glucohydrolase | H2O + Cyanoglycoside → D-Glucose + Cyanohydrin | cytosol | 3.2.1.21 | - | -
rxn06889 | cis-3-Chloro-2-propene-1-ol → 2 H+ + cis-3-Chloroallyl aldehyde | cytosol | 1.1.1.1 | - | -
Formyl-L-methionyl peptide amidohydrolase | H2O + Formyl-L-methionyl peptide ⇌ Formate + H+ + Methionyl peptide | cytosol | 3.5.1.88 | - | -
rubredoxin:superoxide oxidoreductase | 2 H+ + O2- + Reduced rubredoxin ⇌ H2O2 + Oxidized rubredoxin | cytosol | 1.15.1.2 | - | -
rxn07056 | H2O + Amide → NH3 + Carboxylic acid | cytosol | 3.5.1.1, 3.5.1.2, 3.5.1.3, 3.5.1.4, 3.5.1.5, 3.5.1.6, 3.5.1.12, 3.5.1.19, 3.5.1.20, 3.5.1.29, 3.5.1.30, 3.5.1.35, 3.5.1.38, 3.5.1.42, 3.5.1.43, 3.5.1.44 | - | -
NADH:quinone oxidoreductase | NADH + H+ + Chinone → NAD + Quinol | cytosol | 1.6.5.2 | - | -
rxn07846 | 2 GTP ⇌ 2 PPi + cdiGMP | cytosol | 4.6.1.- | - | -
3-oxoacyl-[acyl-carrier-protein] reductase (n-C12:1) | NADPH + H+ + 3-oxo-cis-dodec-5-enoyl-[acyl-carrier protein] → NADP + (R)-3-hydroxy-cis-dodec-5-enoyl-[acyl-carrier protein] | cytosol | 1.1.1.100 | - | -
3-oxoacyl-[acyl-carrier-protein] reductase (n-C14:1) | NADPH + H+ + 3-oxo-cis-myristol-7-eoyl-[acyl-carrier protein] → NADP + (R)-3-hydroxy-cis-myristol-7-eoyl-[acyl-carrier protein] | cytosol | 1.1.1.100 | - | -
3-oxoacyl-[acyl-carrier-protein] reductase (n-C16:1) | NADPH + H+ + 3-oxo-cis-palm-9-eoyl-[acyl-carrier protein] → NADP + (R)-3-hydroxy-cis-palm-9-eoyl-[acyl-carrier protein] | cytosol | 1.1.1.100 | - | -
3-oxoacyl-[acyl-carrier-protein] reductase (n-C18:0) | NADPH + H+ + 3-Oxooctadecanoyl-[acyl-carrier protein] → NADP + R-3-Hydroxyoctadecanoyl-acyl-carrierprotein- | cytosol | 1.1.1.100 | - | -
3-oxoacyl-[acyl-carrier-protein] reductase (n-C18:1) | NADPH + H+ + 3-oxo-cis-vacc-11-enoyl-[acyl-carrier protein] → NADP + (R)-3-hydroxy-cis-vacc-11-enoyl-[acyl-carrier protein] | cytosol | 1.1.1.100 | - | -
3-oxoacyl-[acyl-carrier-protein] reductase (n-C4:0) | NADPH + H+ + Acetoacetyl-ACP → NADP + (R)-3-Hydroxyacyl-[acyl-carrier protein] | cytosol | 1.1.1.100 | - | -
diacylglycerol kinase (n-C12:0) | ATP + 1,2-Diacyl-sn-glycerol didodecanoyl → ADP + 1,2-didodecanoyl-sn-glycerol 3-phosphate | cytosol | 2.7.1.107 | - | -
diacylglycerol kinase (n-C14:0) | ATP + 1,2-Diacyl-sn-glycerol ditetradecanoyl → ADP + 1,2-ditetradecanoyl-sn-glycerol 3-phosphate | cytosol | 2.7.1.107 | - | -
diacylglycerol kinase (n-C14:1) | ATP + 1,2-Diacyl-sn-glycerol ditetradec-7-enoyl → ADP + 1,2-ditetradec-7-enoyl-sn-glycerol 3-phosphate | cytosol | 2.7.1.107 | - | -
diacylglycerol kinase (n-C16:0) | ATP + 1,2-Diacyl-sn-glycerol dihexadecanoyl → ADP + 1,2-dihexadecanoyl-sn-glycerol 3-phosphate | cytosol | 2.7.1.107 | - | -
diacylglycerol kinase (n-C16:1) | ATP + 1,2-Diacyl-sn-glycerol dihexadec-9-enoyl → ADP + 1,2-dihexadec-9-enoyl-sn-glycerol 3-phosphate | cytosol | 2.7.1.107 | - | -
diacylglycerol kinase (n-C18:0) | ATP + 1,2-Diacyl-sn-glycerol dioctadecanoyl → ADP + 1,2-dioctadecanoyl-sn-glycerol 3-phosphate | cytosol | 2.7.1.107 | - | -
diacylglycerol kinase (n-C18:1) | ATP + 1,2-Diacyl-sn-glycerol dioctadec-11-enoyl → ADP + 1,2-dioctadec-11-enoyl-sn-glycerol 3-phosphate | cytosol | 2.7.1.107 | - | -
fatty-acyl-ACP hydrolase | H2O + Tetradecenoyl-ACP → H+ + ACP + tetradecenoate | cytosol | 3.1.2.14 | - | -
fatty-acyl-ACP hydrolase | H2O + Hexadecenoyl-ACP → H+ + ACP + hexadecenoate | cytosol | 3.1.2.14 | - | -
fatty-acid-CoA ligase (decanoate transport via vectoral Co-A coupling) | ATP + CoA + H+ + Decanoate → PPi + AMP + Decanoyl-CoA | cytosol | 6.2.1.3 | - | -
fatty-acid-CoA ligase (hexanoate transport via vectoral Co-A coupling) | ATP + CoA + H+ + Hexanoate → PPi + AMP + Hexanoyl-CoA | cytosol | 6.2.1.3 | - | -
fatty-acid-CoA ligase (octanoate transport via vectoral Co-A coupling) | ATP + CoA + H+ + octanoate → PPi + AMP + Octanoyl-CoA | cytosol | 6.2.1.3 | - | -
Glycerophosphodiester phosphodiesterase (Glycerophosphoserine) | H2O + Glycerophosphoserine → L-Serine + Glycerol-3-phosphate | cytosol | 3.1.4.46 | - | -
Lysophospholipase L1 (2-acylglycerophosphoethanolamine, n-C12:0) (periplasm) | H2O + 1-Acyl-sn-glycero-3-phosphoethanolamine dodecanoyl → H+ + Glycerophosphoethanolamine + ddca | cytosol | 3.1.1.5 | - | -
Lysophospholipase L1 (2-acylglycerophosphoethanolamine, n-C14:0) (periplasm) | H2O + 1-Acyl-sn-glycero-3-phosphoethanolamine tetradecanoyl → H+ + Glycerophosphoethanolamine + Myristic acid | cytosol | 3.1.1.5 | - | -
Lysophospholipase L1 (2-acylglycerophosphoethanolamine, n-C14:1) (periplasm) | H2O + 1-Acyl-sn-glycero-3-phosphoethanolamine tetradec-7-enoyl → H+ + Glycerophosphoethanolamine + tetradecenoate | cytosol | 3.1.1.5 | - | -
Lysophospholipase L1 (2-acylglycerophosphoethanolamine, n-C16:0) (periplasm) | H2O + 1-Acyl-sn-glycero-3-phosphoethanolamine hexadecanoyl → H+ + Palmitate + Glycerophosphoethanolamine | cytosol | 3.1.1.5 | - | -
Lysophospholipase L1 (2-acylglycerophosphoethanolamine, n-C16:1) (periplasm) | H2O + 1-Acyl-sn-glycero-3-phosphoethanolamine hexadec-9-enoyl → H+ + Glycerophosphoethanolamine + hexadecenoate | cytosol | 3.1.1.5 | - | -
Lysophospholipase L1 (2-acylglycerophosphoethanolamine, n-C18:0) (periplasm) | H2O + H+ + L-2-Lysophosphatidylethanolamine → Glycerophosphoethanolamine + ocdca | cytosol | 3.1.1.5 | - | -
Lysophospholipase L1 (2-acylglycerophosphoethanolamine, n-C18:1) (periplasm) | H2O + L-2-Lysophosphatidylethanolamine → H+ + Glycerophosphoethanolamine + octadecenoate | cytosol | 3.1.1.5 | - | -
Lysophospholipase L1 (2-acylglycerophosphoglycerol, n-C12:0) (periplasm) | H2O + 1-Acyl-sn-glycero-3-phosphoglycerol dodecanoyl → H+ + ddca + Glycerophosphoglycerol | cytosol | 3.1.1.5 | - | -
Glycerophosphodiester phosphodiesterase (Glycerophosphoglycerol) | H2O + Glycerophosphoglycerol → Glycerol-3-phosphate + Glycerol | cytosol | 3.1.4.46 | - | -
Lysophospholipase L1 (2-acylglycerophosphoglycerol, n-C14:0) (periplasm) | H2O + 1-Acyl-sn-glycero-3-phosphoglycerol tetradecanoyl → H+ + Glycerophosphoglycerol + Myristic acid | cytosol | 3.1.1.5 | - | -
Lysophospholipase L1 (2-acylglycerophosphoglycerol, n-C14:1) (periplasm) | H2O + 1-Acyl-sn-glycero-3-phosphoglycerol tetradec-7-enoyl → H+ + Glycerophosphoglycerol + tetradecenoate | cytosol | 3.1.1.5 | - | -
Lysophospholipase L1 (2-acylglycerophosphoglycerol, n-C16:0) (periplasm) | H2O + 1-Acyl-sn-glycero-3-phosphoglycerol hexadecanoyl → H+ + Palmitate + Glycerophosphoglycerol | cytosol | 3.1.1.5 | - | -
Lysophospholipase L1 (2-acylglycerophosphoglycerol, n-C16:1) (periplasm) | H2O + 1-Acyl-sn-glycero-3-phosphoglycerol hexadec-9-enoyl → H+ + Glycerophosphoglycerol + hexadecenoate | cytosol | 3.1.1.5 | - | -
Lysophospholipase L1 (2-acylglycerophosphoglycerol, n-C18:0) (periplasm) | H2O + 1-Acyl-sn-glycero-3-phosphoglycerol octadecanoyl → H+ + ocdca + Glycerophosphoglycerol | cytosol | 3.1.1.5 | - | -
Lysophospholipase L1 (2-acylglycerophosphoglycerol, n-C18:1) (periplasm) | H2O + 1-Acyl-sn-glycero-3-phosphoglycerol octadec-11-enoyl → H+ + Glycerophosphoglycerol + octadecenoate | cytosol | 3.1.1.5 | - | -
Lysophospholipase L2 (2-acylglycerophosphotidate, n-C12:0) | H2O + 2-dodecanoyl-sn-glycerol 3-phosphate → H+ + Glycerol-3-phosphate + ddca | cytosol | 3.1.1.5 | - | -
Lysophospholipase L2 (2-acylglycerophosphotidate, n-C14:0) | H2O + 2-tetradecanoyl-sn-glycerol 3-phosphate → H+ + Glycerol-3-phosphate + Myristic acid | cytosol | 3.1.1.5 | - | -
Lysophospholipase L2 (2-acylglycerophosphotidate, n-C14:1) | H2O + 2-tetradec-7-enoyl-sn-glycerol 3-phosphate → H+ + Glycerol-3-phosphate + tetradecenoate | cytosol | 3.1.1.5 | - | -
Lysophospholipase L2 (2-acylglycerophosphotidate, n-C16:0) | H2O + 2-hexadecanoyl-sn-glycerol 3-phosphate → H+ + Glycerol-3-phosphate + Palmitate | cytosol | 3.1.1.5 | - | -
Lysophospholipase L2 (2-acylglycerophosphotidate, n-C16:1) | H2O + 2-hexadec-9-enoyl-sn-glycerol 3-phosphate → H+ + Glycerol-3-phosphate + hexadecenoate | cytosol | 3.1.1.5 | - | -
Lysophospholipase L2 (2-acylglycerophosphotidate, n-C18:0) | H2O + 2-octadecanoyl-sn-glycerol 3-phosphate → H+ + Glycerol-3-phosphate + ocdca | cytosol | 3.1.1.5 | - | -
Lysophospholipase L2 (2-acylglycerophosphotidate, n-C18:1) | H2O + 2-octadec-11-enoyl-sn-glycerol 3-phosphate → H+ + Glycerol-3-phosphate + octadecenoate | cytosol | 3.1.1.5 | - | -
Lysophospholipase L2 (2-acylglycerophosphoethanolamine, n-C12:0) | H2O + 2-Acyl-sn-glycero-3-phosphoethanolamine dodecanoyl → H+ + Glycerophosphoethanolamine + ddca | cytosol | 3.1.1.5 | - | -
Lysophospholipase L2 (2-acylglycerophosphoethanolamine, n-C14:0) | H2O + 2-Acyl-sn-glycero-3-phosphoethanolamine tetradecanoyl → H+ + Glycerophosphoethanolamine + Myristic acid | cytosol | 3.1.1.5 | - | -
Lysophospholipase L2 (2-acylglycerophosphoethanolamine, n-C14:1) | H2O + 2-Acyl-sn-glycero-3-phosphoethanolamine tetradec-7-enoyl → H+ + Glycerophosphoethanolamine + tetradecenoate | cytosol | 3.1.1.5 | - | -
Lysophospholipase L2 (2-acylglycerophosphoethanolamine, n-C16:0) | H2O + 2-Acyl-sn-glycero-3-phosphoethanolamine (n-C16:0) → H+ + Palmitate + Glycerophosphoethanolamine | cytosol | 3.1.1.5 | - | -
Lysophospholipase L2 (2-acylglycerophosphoethanolamine, n-C16:1) | H2O + 2-Acyl-sn-glycero-3-phosphoethanolamine hexadec-9-enoyl → H+ + Glycerophosphoethanolamine + hexadecenoate | cytosol | 3.1.1.5 | - | -
Lysophospholipase L2 (2-acylglycerophosphoethanolamine, n-C18:0) | H2O + 2-Acyl-sn-glycero-3-phosphoethanolamine (n-C18:0) → H+ + Glycerophosphoethanolamine + ocdca | cytosol | 3.1.1.5 | - | -
Lysophospholipase L2 (2-acylglycerophosphoethanolamine, n-C18:1) | H2O + 2-Acyl-sn-glycero-3-phosphoethanolamine octadec-11-enoyl → H+ + Glycerophosphoethanolamine + octadecenoate | cytosol | 3.1.1.5 | - | -
Lysophospholipase L2 (2-acylglycerophosphoglycerol, n-C12:0) | H2O + 2-Acyl-sn-glycero-3-phosphoglycerol dodecanoyl → H+ + ddca + Glycerophosphoglycerol | cytosol | 3.1.1.5 | - | -
Lysophospholipase L2 (2-acylglycerophosphoglycerol, n-C14:0) | H2O + 2-Acyl-sn-glycero-3-phosphoglycerol tetradecanoyl → H+ + Glycerophosphoglycerol + Myristic acid | cytosol | 3.1.1.5 | - | -
Lysophospholipase L2 (2-acylglycerophosphoglycerol, n-C14:1) | H2O + 2-Acyl-sn-glycero-3-phosphoglycerol tetradec-7-enoyl → H+ + Glycerophosphoglycerol + tetradecenoate | cytosol | 3.1.1.5 | - | -
Lysophospholipase L2 (2-acylglycerophosphoglycerol, n-C16:0) | H2O + 2-Acyl-sn-glycero-3-phosphoglycerol hexadecanoyl → H+ + Palmitate + Glycerophosphoglycerol | cytosol | 3.1.1.5 | - | -
Lysophospholipase L2 (2-acylglycerophosphoglycerol, n-C16:1) | H2O + 2-Acyl-sn-glycero-3-phosphoglycerol hexadec-9-enoyl → H+ + Glycerophosphoglycerol + hexadecenoate | cytosol | 3.1.1.5 | - | -
Lysophospholipase L2 (2-acylglycerophosphoglycerol, n-C18:0) | H2O + 2-Acyl-sn-glycero-3-phosphoglycerol octadecanoyl → H+ + ocdca + Glycerophosphoglycerol | cytosol | 3.1.1.5 | - | -
Lysophospholipase L2 (2-acylglycerophosphoglycerol, n-C18:1) | H2O + 2-Acyl-sn-glycero-3-phosphoglycerol octadec-11-enoyl → H+ + Glycerophosphoglycerol + octadecenoate | cytosol | 3.1.1.5 | - | -
Lysyl-tRNA synthetase | ATP + L-Lysine + H+ + tRNA(Lys) → PPi + AMP + L-Lysine-tRNA (Lys) | cytosol | 6.1.1.6 | - | -
murein L,D-carboxypeptidase (murein5px4p) (periplasm) | H2O + two disacharide linked murein units, pentapeptide crosslinked tetrapeptide (A2pm->D-ala) (middle of chain) ⇌ Ala-Ala + two disacharide linked murein units, tripeptide crosslinked tetrapeptide (A2pm->D-ala) (middle of chain) | cytosol | 3.4.17.13 | - | -
murein L,D-carboxypeptidase (murein5p5p) (periplasm) | H2O + two linked disacharide pentapeptide murein units (uncrosslinked, middle of chain) ⇌ Ala-Ala + two linked disacharide pentapeptide and tripeptide murein units (uncrosslinked, middle of chain) | cytosol | 3.4.17.13 | - | -
5'-nucleotidase (dIMP) | H2O + dIMP → Phosphate + H+ + Deoxyinosine | cytosol | 3.1.3.5 | - | -
Nucleoside triphosphate tripolyhydrolase | H2O + GTP → H+ + Guanosine + Triphosphate | cytosol | 3.1.5.1 | - | -
polyphosphate kinase | ATP + Phosphate + H+ ⇌ ADP + PPi | cytosol | 2.7.4.1 | - | -
UDP-N-acetyl-D-galactosamine pyrophosphohydrolase (periplasm) | H2O + UDP-N-acetyl-D-galactosamine → UMP + N-Acetyl-D-galactosamine 1-phosphate | cytosol | 3.6.1.45 | - | -
N-acetyl-D-galactosamine 1-phosphatase (periplasm) | H2O + N-Acetyl-D-galactosamine 1-phosphate → Phosphate + H+ + N-Acetyl-D-chondrosamine | cytosol | 3.1.3.10 | - | -
UDP-N-acetyl-D-glucosamine pyrophosphohydrolase (periplasm) | H2O + UDP-N-acetylglucosamine → UMP + N-Acetyl-D-glucosamine1-phosphate | cytosol | 3.6.1.45 | - | -
N-acetyl-D-glucosamine 1-phosphatase (periplasm) | H2O + N-Acetyl-D-glucosamine1-phosphate → Phosphate + H+ + N-Acetyl-D-glucosamine | cytosol | 3.1.3.10 | - | -
UDPgalactose pyrophosphohydrolase | H2O + UDP-galactose → UMP + D-Galactose 1-phosphate | cytosol | 3.6.1.45 | - | -
UDP-D-glucuronate pyrophosphohydrolase (periplasm) | H2O + UDPglucuronate → UMP + D-Glucuronate 1-phosphate | cytosol | 3.6.1.45 | - | -
L-sorbitol dehydrogenase (L-sorbose-producing) | NADH + H+ + L-Sorbose → NAD + D-Gulitol | cytosol | 1.1.1.14 | - | -
1,4-alpha-glucan branching enzyme | Amylose ⇌ Glycogen | cytosol | 2.4.1.18 | - | -
cpd00155 phosphorylase | Phosphate + H+ + Glycogen ⇌ Glucose-1-phosphate + glycogen(n-1) | cytosol | 2.4.1.1 | - | -
glycogen phosphorylase | Phosphate + H+ + branching glycogen ⇌ Glucose-1-phosphate + glycogen(n-1)branch | cytosol | 2.4.1.1 | - | -
glycogen synthase (ADPGlc) | ADPglucose + glycogen(n-1) ⇌ ADP + Glycogen | cytosol | 2.4.1.21 | - | -
1,4-alpha-glucan branching enzyme (glycogen -> bglycogen) | Glycogen ⇌ branching glycogen | cytosol | 2.4.1.18 | - | -
glycogen synthase (UDPGlc) | UDP-glucose + glycogen(n-1) ⇌ UDP + Glycogen | cytosol | 2.4.1.11 | - | -
glutamate-5-semialdehyde dehydrogenase | NADH + L-Glutamyl 5-phosphate ⇌ NAD + Phosphate + L-Glutamate5-semialdehyde | cytosol | 1.2.1.41 | - | -
fatty-acid--CoA ligase (n-C26:0), peroxisomal | ATP + CoA + H+ + hexacosanoate → PPi + AMP + Hexacosanoyl-CoA | cytosol | 6.2.1.3 | - | -
fatty-acid--CoA ligase (n-C24:0), peroxisomal | ATP + CoA + H+ + tetracosanoate → PPi + AMP + Lignoceroyl-CoA | cytosol | 6.2.1.3 | - | -
fatty-acyl-ACP hydrolase | H2O + Octadecynoyl-ACP → H+ + ACP + octadecynoate | cytosol | 3.1.2.14 | - | -
fatty-acid--CoA ligase (octadecynoate) | ATP + CoA + H+ + octadecynoate → PPi + AMP + Octadecynoyl-CoA | cytosol | 6.2.1.3 | - | -
fatty-acyl-ACP hydrolase | H2O + Octadecenoyl-ACP → H+ + ACP + octadecenoate | cytosol | 3.1.2.14 | - | -
4-amino-5-hydroxymethyl-2-methylpyrimidine synthetase | AIR → Phosphate + Glycolaldehyde + Toxopyrimidine | cytosol | - | - | -
dihydroxy-acid dehydratase (2,3-dihydroxy-3-methylpentanoate) | 2,3-Dihydroxy-3-methylvalerate → H2O + (R)-2-Oxo-3-methylpentanoate | cytosol | 4.2.1.9 | - | -
alpha-N-arabinofuranosidase | 2 H2O + Arabinan ⇌ 3 L-Arabinose | cytosol | 3.2.1.55 | - | -
xylan 1,4-beta-xylosidase | H2O + 1,4-beta-D-Xylan ⇌ Xylose | cytosol | 3.2.1.37 | - | -
fatty-acid--CoA ligase (Iso-C16:1) | ATP + CoA + Fatty acid (Iso-C16:1) → PPi + AMP + Iso-C16:1 CoA | cytosol | 6.2.1.3 | - | -
fatty-acid--CoA ligase (anteiso-C17:1) | ATP + CoA + Fatty acid (Anteiso-C17:1) → PPi + AMP + Anteiso-C17:1 CoA | cytosol | 6.2.1.3 | - | -
fatty-acid--CoA ligase (Iso-C17:1) | ATP + CoA + Fatty acid (Iso-C17:1) → PPi + AMP + Iso-C17:1 CoA | cytosol | 6.2.1.3 | - | -
NAD kinase (GTP) | NAD + GTP → NADP + GDP | cytosol | 2.7.1.23 | - | -
NAD kinase (dGTP) | NAD + dGTP → NADP + dGDP | cytosol | 2.7.1.23 | - | -
NAD kinase (dTTP) | NAD + TTP → NADP + dTDP | cytosol | 2.7.1.23 | - | -
cob(I)alamin adenosyltransferase | H2O + ATP + Cbl ⇌ Phosphate + PPi + Calomide | cytosol | 2.5.1.17 | - | -
CDP-glycerol:poly(glycerophosphate) glycerophosphotransferase | 45 CDPglycerol + N-Acetyl-beta-D-mannosaminyl-1,4-N-acetyl-D- glucosaminyldiphosphoundecaprenol → 45 CMP + Prenol-45n teichoic acid | cytosol | 2.7.8.12 | - | -
Poly(glycerol-phosphate) alpha-glucosyltransferase | 45 UDP-glucose + Prenol-45n teichoic acid → 45 UDP + Prenol-45n teichoic acid-glucose substituted | cytosol | 2.4.1.52 | - | -
isoheptadecanoyl-Diacylglycerol kinase | ATP + 1,2-Diisoheptadecanoyl-sn-glycerol → ADP + 1,2-diisoheptadecanoyl-sn-glycerol 3-phosphate | cytosol | 2.7.1.107 | - | -
anteisoheptadecanoyl-Diacylglycerol kinase | ATP + 1,2-Dianteisoheptadecanoyl-sn-glycerol → ADP + 1,2-dianteisoheptadecanoyl-sn-glycerol 3-phosphate | cytosol | 2.7.1.107 | - | -
isotetradecanoyl-Diacylglycerol kinase | ATP + 1,2-Diisotetradecanoyl-sn-glycerol → ADP + 1,2-diisotetradecanoyl-sn-glycerol 3-phosphate | cytosol | 2.7.1.107 | - | -
isopentadecanoyl-Diacylglycerol kinase | ATP + 1,2-Diisopentadecanoyl-sn-glycerol → ADP + 1,2-diisopentadecanoyl-sn-glycerol 3-phosphate | cytosol | 2.7.1.107 | - | -
anteisopentadecanoyl-Diacylglycerol kinase | ATP + 1,2-Dianteisopentadecanoyl-sn-glycerol → ADP + 1,2-dianteisopentadecanoyl-sn-glycerol 3-phosphate | cytosol | 2.7.1.107 | - | -
isohexadecanoyl-Diacylglycerol kinase | ATP + 1,2-Diisohexadecanoyl-sn-glycerol → ADP + 1,2-diisohexadecanoyl-sn-glycerol 3-phosphate | cytosol | 2.7.1.107 | - | -
palmitoyl-lipoteichoic acid synthesis (n=24), linked, unsubstituted | 24 CDPglycerol + Diglucosyl-1,2 dipalmitoylglycerol → 24 CMP + Palmitoyllipoteichoic acid (n=24), linked, unsubstituted | cytosol | 2.7.8.12 | - | -
palmitoyl-lipoteichoic acid synthesis (n=24), linked, glucose substituted | 24 UDP-glucose + Palmitoyllipoteichoic acid (n=24), linked, unsubstituted → 24 UDP + Palmitoyllipoteichoic acid (n=24), linked, glucose substituted | cytosol | 2.4.1.52 | - | -
myristoyl-lipoteichoic acid synthesis (n=24), linked, unsubstituted | 24 CDPglycerol + Diglucosyl-1,2 dimyristoylglycerol → 24 CMP + Myristoyllipoteichoic acid (n=24), linked, unsubstituted | cytosol | 2.7.8.12 | - | -
myristoyl-lipoteichoic acid synthesis (n=24), linked, glucose substituted | 24 UDP-glucose + Myristoyllipoteichoic acid (n=24), linked, unsubstituted → 24 UDP + Myristoyllipoteichoic acid (n=24), linked, glucose substituted | cytosol | 2.4.1.52 | - | -
stearoyl-lipoteichoic acid synthesis (n=24), linked, unsubstituted | 24 CDPglycerol + Diglucosyl-1,2 distearoylglycerol → 24 CMP + Stearoyllipoteichoic acid (n=24), linked, unsubstituted | cytosol | 2.7.8.12 | - | -
stearoyl-lipoteichoic acid synthesis (n=24), linked, glucose substituted | 24 UDP-glucose + Stearoyllipoteichoic acid (n=24), linked, unsubstituted → 24 UDP + Stearoyllipoteichoic acid (n=24), linked, glucose substituted | cytosol | 2.4.1.52 | - | -
isoheptadecanoyl-lipoteichoic acid synthesis (n=24), linked, unsubstituted | 24 CDPglycerol + Diglucosyl-1,2 diisoheptadecanoylglycerol → 24 CMP + Isoheptadecanoyllipoteichoic acid (n=24), linked, unsubstituted | cytosol | 2.7.8.12 | - | -
isoheptadecanoyl-lipoteichoic acid synthesis (n=24), linked, glucose substituted | 24 UDP-glucose + Isoheptadecanoyllipoteichoic acid (n=24), linked, unsubstituted → 24 UDP + Isoheptadecanoyllipoteichoic acid (n=24), linked, glucose substituted | cytosol | 2.4.1.52 | - | -
anteisoheptadecanoyl-lipoteichoic acid synthesis (n=24), linked, unsubstituted | 24 CDPglycerol + Diglucosyl-1,2 dianteisoheptadecanoylglycerol → 24 CMP + Anteisoheptadecanoyllipoteichoic acid (n=24), linked, unsubstituted | cytosol | 2.7.8.12 | - | -
anteisoheptadecanoyl-lipoteichoic acid synthesis (n=24), linked, glucose substituted | 24 UDP-glucose + Anteisoheptadecanoyllipoteichoic acid (n=24), linked, unsubstituted → 24 UDP + Anteisoheptadecanoyllipoteichoic acid (n=24), linked, glucose substituted | cytosol | 2.4.1.52 | - | -
isotetradecanoyl-lipoteichoic acid synthesis (n=24), linked, unsubstituted | 24 CDPglycerol + Diglucosyl-1,2 diisotetradecanoylglycerol → 24 CMP + Isotetradecanoyllipoteichoic acid (n=24), linked, unsubstituted | cytosol | 2.7.8.12 | - | -
isotetradecanoyl-lipoteichoic acid synthesis (n=24), linked, glucose substituted | 24 UDP-glucose + Isotetradecanoyllipoteichoic acid (n=24), linked, unsubstituted → 24 UDP + Isotetradecanoyllipoteichoic acid (n=24), linked, glucose substituted | cytosol | 2.4.1.52 | - | -
isopentadecanoyl-lipoteichoic acid synthesis (n=24), linked, unsubstituted | 24 CDPglycerol + Diglucosyl-1,2 diisopentadecanoylglycerol → 24 CMP + Isopentadecanoyllipoteichoic acid (n=24), linked, unsubstituted | cytosol | 2.7.8.12 | - | -
isopentadecanoyl-lipoteichoic acid synthesis (n=24), linked, glucose substituted | 24 UDP-glucose + Isopentadecanoyllipoteichoic acid (n=24), linked, unsubstituted → 24 UDP + Isopentadecanoyllipoteichoic acid (n=24), linked, glucose substituted | cytosol | 2.4.1.52 | - | -
anteisopentadecanoyl-lipoteichoic acid synthesis (n=24), linked, unsubstituted | 24 CDPglycerol + Diglucosyl-1,2 dianteisopentadecanoylglycerol → 24 CMP + Anteisopentadecanoyllipoteichoic acid (n=24), linked, unsubstituted | cytosol | 2.7.8.12 | - | -
anteisopentadecanoyl-lipoteichoic acid synthesis (n=24), linked, glucose substituted | 24 UDP-glucose + Anteisopentadecanoyllipoteichoic acid (n=24), linked, unsubstituted → 24 UDP + Anteisopentadecanoyllipoteichoic acid (n=24), linked, glucose substituted | cytosol | 2.4.1.52 | - | -
isohexadecanoyl-lipoteichoic acid synthesis (n=24), linked, unsubstituted | 24 CDPglycerol + Diglucosyl-1,2 diisohexadecanoylglycerol → 24 CMP + Isohexadecanoyllipoteichoic acid (n=24), linked, unsubstituted | cytosol | 2.7.8.12 | - | -
isohexadecanoyl-lipoteichoic acid synthesis (n=24), linked, glucose substituted | 24 UDP-glucose + Isohexadecanoyllipoteichoic acid (n=24), linked, unsubstituted → 24 UDP + Isohexadecanoyllipoteichoic acid (n=24), linked, glucose substituted | cytosol | 2.4.1.52 | - | -
fatty-acid--CoA ligase (Iso-C14:0) | ATP + CoA + H+ + fa1 → PPi + AMP + Iso-C14:0 CoA | cytosol | 6.2.1.3 | - | -
fatty-acid--CoA ligase (anteiso-C15:0) | ATP + CoA + H+ + fa4 → PPi + AMP + Anteiso-C15:0 CoA | cytosol | 6.2.1.3 | - | -
fatty-acid--CoA ligase (Iso-C15:0) | ATP + CoA + H+ + fa3 → PPi + AMP + Iso-C15:0 CoA | cytosol | 6.2.1.3 | - | -
fatty-acid--CoA ligase (Iso-C16:0) | ATP + CoA + H+ + fa6 → PPi + AMP + Iso-C16:0 CoA | cytosol | 6.2.1.3 | - | -
fatty-acid--CoA ligase (anteiso-C17:0) | ATP + CoA + H+ + fa12 → PPi + AMP + Anteiso-C17:0 CoA | cytosol | 6.2.1.3 | - | -
fatty-acid--CoA ligase (Iso-C17:0) | ATP + CoA + H+ + fa11 → PPi + AMP + Iso-C17:0 CoA | cytosol | 6.2.1.3 | - | -
S-Adenosyl-L-methionine:tRNA (guanine-N7-)-methyltransferase | S-Adenosyl-L-methionine + tRNA guanine → S-Adenosyl-homocysteine + tRNA containing N7-methylguanine | cytosol | 2.1.1.33 | - | -
rxn11599 | H2O + Penicillin G → H+ + Benzylpenicilloic acid | cytosol | 3.5.2.6 | - | -
ferrochelatase | Fe2+ + Protoporphyrin ⇌ Heme + 2 H+ | cytosol | - | - | -
3-Hydroxybutyryl-CoA-hydratase | H2O + Crotonyl-CoA ⇌ 3-Hydroxybutyryl-CoA | cytosol | - | - | -
3-Hydroxybutyryl-CoA-reductase | NAD + 3-Hydroxybutyryl-CoA ⇌ NADH + H+ + Acetoacetyl-CoA | cytosol | - | - | -
ferredoxin-NADP reductase | NADP + H+ + ferrodoxin (reduced form 4:2) ⇌ NADPH + ferrodoxin (oxidized form 4:2) | cytosol | 1.18.1.2 | - | -
proline oxidase | L-Proline + Ubiquinone-8 → H+ + 1-Pyrroline-5-carboxylate + Ubiquinol-8 | cytosol | 1.5.1.2 | - | -
Spermidine dehydrogenase | 4-Aminobutanal + 1,3-Propanediamine + FADH2 → H2O + FAD + Spermidine | cytosol | - | - | -
Peptidoglycan subunit synthesis | 2 Undecaprenyl-diphospho-N-acetylmuramoyl--N-acetylglucosamine-L-ala-D-glu-meso-2-6-diaminopimeloyl-D-ala-D-ala → 2 H+ + 2 Bactoprenyl diphosphate + two linked disacharide pentapeptide murein units (uncrosslinked, middle of chain) | cytosol | - | - | -
ATP:N-acetyl-D-hexosamine 1-phosphotransferase | ATP + N-Acetyl-D-hexosamine ⇌ ADP + N-Acetyl-alpha-D-hexosamine 1-phosphate | cytosol | 2.7.1.162 | - | -
[enzyme]-S-sulfanylcysteine:tRNA-uridine sulfurtransferase(ATP-hydrolysing) | ATP + tRNA uridine + C15812 ⇌ PPi + AMP + C15811 + tRNA containing s2U | cytosol | 2.8.1.4 | - | -
ATP:2-dehydro-D-gluconate 6-phosphate | ATP + 2-Keto-D-gluconic acid → ADP + 6-Phospho-2-dehydro-D-gluconate | cytosol | 2.7.1.13 | - | -
Alditol:NAD+ 1-oxidoreductase | NADH + H+ + Aldose → NAD + Alditol | cytosol | 1.1.1.21 | - | -
Alditol:NADP+ 1-oxidoreductase | NADP + Alditol ⇌ NADPH + H+ + Aldose | cytosol | 1.1.1.21 | - | -
Dolichyl-phosphate-D-mannose:protein O-D-mannosyltransferase | Dolichyl phosphate + O-D-Mannosylprotein → H+ + Protein + Dolichyl phosphate D-mannose | cytosol | 2.4.1.109 | - | -
Dolichyl-phosphate-D-mannose:protein O-D-mannosyltransferase | Protein serine + Dolichyl phosphate D-mannose ⇌ Dolichyl phosphate + O-D-Mannosylprotein | cytosol | 2.4.1.109 | - | -